MapMan bin: Protein homeostasis > protein quality control > ER Quality Control (ERQC) machinery > BiP chaperone system > co-chaperone (ERdj7)
Species: Eragrostis curvula
Database: MapMan bin assignment (PLAZA 5.0)
Identifier: 19.1.1.2.4
Parent bin: Protein homeostasis > protein quality control > ER Quality Control (ERQC) machinery > BiP chaperone system

Genes assigned to this bin (1):
- EJB05_30361
